phylloquinol biosynthesis

Organism: Theobroma cacao
Source: CocoaCyc enzyme list, placed on PMN pathways by enzyme name (computationally predicted pathway/genome database)

Identifier: PWY-5027
Synonyms: vitamin K1 biosynthesis; phylloquinone biosynthesis
Pathway class: Phylloquinol Biosynthesis; Vitamin Biosynthesis
Part of: superpathway of phylloquinol biosynthesis
Linked pathways: 1,4-dihydroxy-2-naphthoate -> 1,4-dihydroxy-2-naphthoate biosynthesis II (plants); chorismate -> chorismate biosynthesis I
Evidence in the reference record: computational

Summary (from the reference record of this pathway):
General background: Phylloquinone (vitamin K1, 2-methyl-3-phytyl-1,4-naphthoquinone) acts as the electron transfer cofactor A1 of photosystem I (PS I) in higher plants and cyanobacteria. In microbial organisms a very similar compound menaquinone (menaquinol-8 biosynthesis) plays an essential role in several anaerobic electron transport systems [PMID 8626063]. The chemical structure of menaquinone (vitamin K2) exhibits a partly unsaturated predominantly C-40 side chain whereas phylloquinone consists of a mostly saturated, C-20 phytyl side chain [PMID 15686525]. The biosynthesis of phylloquinone was studied in detail in the cyanobacteria Synechocystis sp. PCC 6803 and the genes encoding enzymes of this pathway were identified by comparison with genes encoding enzymes of the menaquinone biosynthetic pathway in Escherichia coli [PMID 8626063]. With the isolation and functional confirmation of the homolog genes in Synechocystis encoding for phytyl transferase, 1,4-dihydroxy-2-naphthoate synthase [PMID 10722690], 2-phytyl-1,4-naphthoquinone methyltransferase [PMID 11772039], SHCHC synthase and o-succinylbenzoic acid-CoA synthase most of the enzymatic steps of the phylloquinone bisoynthesis have been determined and proven to be highly identical with those in the menaquinone biosynthesis. The biosynthesis of certain components of the multienzyme complex PS I of cyanobacteria and plants such as phylloquinone have been found to follow analogous routes including corresponding enzymatic activities which reflects the function and phylogenetic origin of PS I in photosynthetic species. About the pathway: The enzymatic steps involved in the biosynthesis of phylloquinone in cyanobacteria and plants are almost identical to the biosynthetic route leading to the microbial complement menaquinone. However, it has been demonstrated in cell suspensions of Galium mollugo that the formation of the key intermediate 1,4-dihydroxy-2-naphtoate (DHNA) preferably occurs via 4-(2'-carboxyphenyl)-4-oxobutyryl CoA. The o-succinylbenzoate CoA ligase catalyzes the attachment of the CoA to the C1 of the side chain of o-succinylbenzoate (OSB), creating the "aliphatic" variant of o-succinylbenzoate-CoA instead of forming the "aromatic" isomer where the CoA ester is attached to the aromatic carboxyl group. The following reaction, the prenylation of DHNA is the discernible step between phylloquinone and menaquinone biosynthesis. The DHNA phytyltransferase catalyzes the attachment of a C-20 phytyl side chain leading to demethylphylloquinone [PMID 15686525], whereas the microbial DHNA octaprenyltransferase attaches a C-40 side chain forming demethylmenaquinone-8. It has been found that phylloquinone is not absolutely required for efficient electron transfer in PS I [PMID 10722690]. In Synechocystis sp. PCC 6803 benzoquinones such as plastoquinone-9, usually acting as secondary electron acceptor in PS II [PMID 11470786] [PMID 15681848] can efficiently replace phylloquinone in the A1-site of PS I as a one-electron cofactor. However, as shown in an Arabidopsis mutant the deficiency of phylloquinone causes distortions in the thylakoid structure of chloroplasts, may abolish PS I and affects the functionality of PS II [PMID 15686525].

Steps:
1. 1,4-dihydroxy-2-naphthoate + an oxidized electron carrier => 2-carboxy-1,4-naphthoquinone + a reduced two electron carrier (RXN-17066)
   no enzyme is linked to this step in the database
2. 2-carboxy-1,4-naphthoquinone + phytyl diphosphate + H+ => demethylphylloquinone + diphosphate + CO2 (EC 2.5.1.130; RXN-7568)
   enzyme: 1,4-dihydroxy-2-naphthoate phytyltransferase, encoded by Thecc.02G134500
3. demethylphylloquinone + NADPH + H+ => demethylphylloquinol + NADP+ (EC 1.6.5.12; RXN-17007)
   enzyme: demethylphylloquinone dehydrogenase, encoded by Thecc.01G141800, Thecc.09G274100
4. S-adenosyl-L-methionine + demethylphylloquinol => phylloquinol + S-adenosyl-L-homocysteine + H+ (EC 2.1.1.329; RXN-7569)
   enzyme: demethylphylloquinol methyltransferase, encoded by Thecc.07G074500, Thecc.02G255300

Genes (5): Thecc.02G134500, Thecc.01G141800, Thecc.09G274100, Thecc.07G074500, Thecc.02G255300
